A KEGG organism pathway
Organism: Limnobaculum zhutongyuii (Prokaryotes > Bacteria > Enterobacteria > Limnobaculum)
The steps and any description are KEGG's general ones. This genome's genes are matched to them by orthology.

[Reaction sequence 1]
(1) Nitrate => Nitrite. Nitrite + Acceptor + H2O <=> Nitrate + Reduced acceptor (R00798, EC 1.7.99.-). Catalysed by nitrate reductase / nitrite oxidoreductase, alpha subunit: EKN56_15010; nitrate reductase / nitrite oxidoreductase, beta subunit: narH (EKN56_15005); nitrate reductase gamma subunit: narI (EKN56_14995); nitrate reductase (cytochrome): napA (EKN56_17115); nitrate reductase (cytochrome), electron transfer subunit: EKN56_17100. Alternatively: Nitrate + Hydroquinone <=> Nitrite + Quinone + H2O (R09497, EC 1.7.5.1). Catalysed by nitrate reductase / nitrite oxidoreductase, alpha subunit: EKN56_15010; nitrate reductase / nitrite oxidoreductase, beta subunit: narH; nitrate reductase gamma subunit: narI. Alternatively: 2 Ferrocytochrome + Nitrate <=> 2 Ferricytochrome + Nitrite + H2O (R03071, EC 1.9.6.1). Catalysed by nitrate reductase (cytochrome): napA.
(2) Nitrite => Ammonia. Ammonia + 2 H2O + 6 Ferricytochrome c <=> Nitrite + 6 Ferrocytochrome c + 6 H+ (R05712, EC 1.7.2.2). Catalysed by nitrite reductase (cytochrome c-552): nrfA (EKN56_20195).

[Further reactions]
- Carbamoyl phosphate => Carbamate. ATP + Carbamate <=> ADP + Carbamoyl phosphate (R01395, EC 2.7.2.2). Catalysed by carbamate kinase: arcC (EKN56_03580).
- Ammonia => L-Glutamine. ATP + L-Glutamate + Ammonia <=> ADP + Orthophosphate + L-Glutamine (R00253, EC 6.3.1.2). Catalysed by glutamine synthetase: EKN56_00385.
- L-Glutamate <=> Ammonia. L-Glutamate + NADP+ + H2O <=> 2-Oxoglutarate + Ammonia + NADPH + H+ (R00248, EC 1.4.1.13, 1.4.1.4). Catalysed by glutamate dehydrogenase (NADP+): EKN56_19200; glutamate synthase (NADPH) large chain: gltB (EKN56_16025); glutamate synthase (NADPH) small chain: EKN56_16030.
- L-Glutamine => L-Glutamate. 2 L-Glutamate + NADP+ <=> L-Glutamine + 2-Oxoglutarate + NADPH + H+ (R00114, EC 1.4.1.13). Catalysed by glutamate synthase (NADPH) large chain: gltB; glutamate synthase (NADPH) small chain: EKN56_16030.
- CO2 => HCO3-. HCO3- + H+ <=> CO2 + H2O (R10092, EC 4.2.1.1). Catalysed by carbonic anhydrase: EKN56_17405; carbonic anhydrase: EKN56_00230.
- Hydroxylamine => Ammonia. Ammonia + NAD+ + H2O <=> Hydroxylamine + NADH + H+ (R00143, EC 1.7.99.1). Catalysed by hydroxylamine reductase: EKN56_05205.

[Other genes on the map]
- EKN56_15015: NarK family nitrate/nitrite MFS transporter [K02575]

This pathway is Nitrogen metabolism - Limnobaculum zhutongyuii.
KEGG pathway prag00910
Class: Metabolism > Energy metabolism
